Protein translocation > endoplasmic reticulum > co-translational insertion system > Sec61 subcomplex
Pisum sativum, MapMan bin assignment (PLAZA 5.0)

Identifier: 23.3.1.3
Parent bin: Protein translocation > endoplasmic reticulum > co-translational insertion system
Child terms with annotated genes: Protein translocation > endoplasmic reticulum > co-translational insertion system > Sec61 subcomplex > subunit alpha (2); Protein translocation > endoplasmic reticulum > co-translational insertion system > Sec61 subcomplex > subunit beta (5); Protein translocation > endoplasmic reticulum > co-translational insertion system > Sec61 subcomplex > subunit gamma (2)

Protein translocation > endoplasmic reticulum > co-translational insertion system > Sec61 subcomplex > subunit alpha (2):
- Psat4g096360
- Psat4g140200

Protein translocation > endoplasmic reticulum > co-translational insertion system > Sec61 subcomplex > subunit beta (5):
- Psat5g277560
- Psat7g002520
- Psat7g224000
- Psat7g234880
- Psat7g070200

Protein translocation > endoplasmic reticulum > co-translational insertion system > Sec61 subcomplex > subunit gamma (2):
Psat4g014440 Psat0ss8329g0040
